RNA biosynthesis > transcriptional regulation > Homeobox  transcription factor superfamily > transcription factor (KNOX)
Tarenaya hassleriana, MapMan bin assignment (PLAZA 5.0)

Identifier: 15.5.3.4
Parent bin: RNA biosynthesis > transcriptional regulation > Homeobox  transcription factor superfamily

Genes assigned to this bin (10):
- THA.LOC104799035
- THA.LOC104803641
- THA.LOC104806966
- THA.LOC104809431
- THA.LOC104809671
- THA.LOC104815008
- THA.LOC104822155
- THA.LOC104822977
- THA.LOC104825275
- THA.LOC104825802
